Cationic antimicrobial peptide (CAMP) resistance - Qipengyuania spongiae
KEGG pathway qsp01503
Organism: Qipengyuania spongiae (Prokaryotes > Bacteria > Alphaproteobacteria > Qipengyuania)
The steps and any description are KEGG's general ones. This genome's genes are matched to them by orthology.
Class: Human Diseases > Drug resistance: antimicrobial

## Interactions and regulation (reference wiring, genes placed by orthology)
  Key: -> activation, -| inhibition, => induced expression, =| repressed expression, --- binding, -+- dissociation, ..> indirect effect, -/- lost interaction, ... state change.
  L1F33_01235 [acrA]/L1F33_03615 [acrA]/L1F33_08625 [acrA] --- L1F33_01230 [acrB]/L1F33_03620 [acrB]/L1F33_08630 [acrB]
  the complex of L1F33_01235 [acrA]/L1F33_03615 [acrA]/L1F33_08625 [acrA] + L1F33_01230 [acrB]/L1F33_03620 [acrB]/L1F33_08630 [acrB] --- L1F33_03330 [tolC]

## Genes
  L1F33_01155: Do family serine endopeptidase [K04771; EC 3.4.21.107]
  L1F33_01235: efflux RND transporter periplasmic adaptor subunit [K03585]
  L1F33_03615: efflux RND transporter periplasmic adaptor subunit [K03585]
  L1F33_08625: efflux RND transporter periplasmic adaptor subunit [K03585]
  L1F33_01230: efflux RND transporter permease subunit [K18138]
  L1F33_03620: efflux RND transporter permease subunit [K18138]
  L1F33_08630: multidrug efflux RND transporter permease subunit [K18138]
  L1F33_03330: TolC family outer membrane protein [K12340]
